phosphatidylethanolamine biosynthesis II

Organism: Amaranthus hypochondriacus
Source: AhypochondriacusCyc enzyme list, placed on PMN pathways by enzyme name (computationally predicted pathway/genome database)

Reaction steps:
1. H+ + L-serine => ethanolamine + CO2 (EC 4.1.1; RXN-5641)
   no enzyme is linked to this step in the database
2. ethanolamine + ATP => H+ + O-phosphoethanolamine + ADP (EC 2.7.1.82; ETHANOLAMINE-KINASE-RXN)
   enzyme: ethanolamine kinase, encoded by AH019339, AH014108, AH008549
3. H+ + O-phosphoethanolamine + CTP => CDP-ethanolamine + diphosphate (EC 2.7.7.14; 2.7.7.14-RXN)
   enzyme: ethanolamine-phosphate cytidylyltransferase, encoded by AH022048, AH020944
4. a 1,2-diacyl-sn-glycerol + CDP-ethanolamine => a phosphatidylethanolamine + CMP + H+ (EC 2.7.8.1; ETHANOLAMINEPHOSPHOTRANSFERASE-RXN)
   enzyme: 1,2-diacyl-sn-glycerol ethanolaminephosphotransferase, encoded by AH007372, AH004016

Genes (7): AH019339, AH014108, AH008549, AH022048, AH020944, AH007372, AH004016

Identifier: PWY4FS-6
Synonyms: Kennedy pathway
Pathway class: Phosphatidylethanolamine Biosynthesis
Evidence in the reference record: computational

Summary (from the reference record of this pathway):
Phospholipids are the major structural components of biological membranes in plants, animals, and yeasts. In plants, phospholipids predominate extra-chloroplast membranes including the plasma membrane, mitochondria membrane, endoplasmic reticulum, and microsomal membrane, with phosphatidylcholine and phosphatidylethanolamine being the major constituents. Phospholipids are mostly synthesized in the endoplasmic reticulum membrane. Once synthesized, they are transported to other phospholipid containing membranes. There are at least three different pathways contribute to phosphatidylethanolamine biosynthesis, the decarboxylation pathway (phosphatidylserine and phosphatidylethanolamine biosynthesis I), the phosphoethanolamine transfer pathway (depicted here), and the base (head group) exchange reaction (a phosphatidylethanolamine + L-serine <=> a phosphatidylserine + ethanolamine). The phosphoethanolamine transfer pathway (this one) is believed to be the major pathway in phosphatidylserine biosynthesis.
